MapMan bin: DNA damage response > nucleotide excision repair (NER) > multi-functional TFIIh complex > core module > subunit SSL2/XPB
Species: Sorghum bicolor
Database: MapMan bin assignment (PLAZA 5.0)
Identifier: 14.6.3.2.3
Parent bin: DNA damage response > nucleotide excision repair (NER) > multi-functional TFIIh complex > core module

Genes assigned to this bin (1):
- LOC8063093 (DNA repair helicase XPB1)
